Beta-alanine metabolism in Risungbinella massiliensis GD1
Subsystem of AGORA2 Risungbinella massiliensis GD1, a genome-scale metabolic model of Risungbinella massiliensis GD1, version 2.01. It holds 4 reactions and 3 genes.

1. Aminobutyraldehyde Dehydrogenase, EC 1.2.1.-, 1.2.1.19, 1.2.1.3
   4-Aminobutanal + H2O + NAD+ → 4-Aminobutanoate + 2 H+ + NADH  (cytosol)
   Genes: VJ09_RS13840 or VJ09_RS01005

2. 4-Aminobutyraldehyde:nad[c]+ oxidoreductase, EC 1.2.1.3
   4-Aminobutanal + H2O + NADP+ ⇌ 4-Aminobutanoate + 2 H+ + NADPH  (cytosol)
   Genes: VJ09_RS13840 or VJ09_RS01005

3. Aspartate 1-Decarboxylase, EC 4.1.1.11, 4.1.1.15
   L-aspartate + H+ → beta-alanine + CO2  (cytosol)
   Genes: VJ09_RS03045

4. Beta-Aminopropion Aldehyde:NAD+ Oxidoreductase
   beta-Aminopropion aldehyde + H2O + NAD+ → beta-alanine + 2 H+ + NADH  (cytosol)
   Genes: VJ09_RS13840 or VJ09_RS01005

Genes: VJ09_RS13840, VJ09_RS01005, VJ09_RS03045